Organism: Moraxella lacunata. Proteins placed by automatic annotation (unreviewed entries).

Sub-pathway: 7,8-dihydroneopterin triphosphate from GTP
Step 1 of 1: GTP cyclohydrolase I (EC 3.5.4.16). Genes: folE (NCTC7911_01507, A0A378QHZ7)
  GTP + H2O = 7,8-dihydroneopterin 3'-triphosphate + formate + H(+) [RHEA:17473]

Pathway: 7,8-dihydroneopterin triphosphate biosynthesis (cofactor biosynthesis) in Moraxella lacunata.
